MapMan bin: RNA biosynthesis > RNA polymerase II-dependent transcription > transcription co-activation > MEDIATOR complex > head module
Species: Fragaria vesca
Database: MapMan bin assignment (PLAZA 5.0)
Identifier: 15.3.4.4.1
Parent bin: RNA biosynthesis > RNA polymerase II-dependent transcription > transcription co-activation > MEDIATOR complex
Child terms with annotated genes: RNA biosynthesis > RNA polymerase II-dependent transcription > transcription co-activation > MEDIATOR complex > head module > component MED6 (1); RNA biosynthesis > RNA polymerase II-dependent transcription > transcription co-activation > MEDIATOR complex > head module > component MED30 (2); RNA biosynthesis > RNA polymerase II-dependent transcription > transcription co-activation > MEDIATOR complex > head module > component MED8 (1); RNA biosynthesis > RNA polymerase II-dependent transcription > transcription co-activation > MEDIATOR complex > head module > component MED11 (1); RNA biosynthesis > RNA polymerase II-dependent transcription > transcription co-activation > MEDIATOR complex > head module > component MED17 (1); RNA biosynthesis > RNA polymerase II-dependent transcription > transcription co-activation > MEDIATOR complex > head module > component MED18 (1); RNA biosynthesis > RNA polymerase II-dependent transcription > transcription co-activation > MEDIATOR complex > head module > component MED19 (2); RNA biosynthesis > RNA polymerase II-dependent transcription > transcription co-activation > MEDIATOR complex > head module > component MED20 (1); RNA biosynthesis > RNA polymerase II-dependent transcription > transcription co-activation > MEDIATOR complex > head module > component MED22 (1); RNA biosynthesis > RNA polymerase II-dependent transcription > transcription co-activation > MEDIATOR complex > head module > component MED28 (3)

RNA biosynthesis > RNA polymerase II-dependent transcription > transcription co-activation > MEDIATOR complex > head module > component MED6 (1):
- FvH4_6g32730

RNA biosynthesis > RNA polymerase II-dependent transcription > transcription co-activation > MEDIATOR complex > head module > component MED30 (2):
- FvH4_1g29942
- FvH4_2g37750

RNA biosynthesis > RNA polymerase II-dependent transcription > transcription co-activation > MEDIATOR complex > head module > component MED8 (1):
FvH4_4g04880

RNA biosynthesis > RNA polymerase II-dependent transcription > transcription co-activation > MEDIATOR complex > head module > component MED11 (1):
- FvH4_2g07070

RNA biosynthesis > RNA polymerase II-dependent transcription > transcription co-activation > MEDIATOR complex > head module > component MED17 (1):
FvH4_5g23630

RNA biosynthesis > RNA polymerase II-dependent transcription > transcription co-activation > MEDIATOR complex > head module > component MED18 (1):
FvH4_5g37300

RNA biosynthesis > RNA polymerase II-dependent transcription > transcription co-activation > MEDIATOR complex > head module > component MED19 (2):
FvH4_3g09480, FvH4_2g17320

RNA biosynthesis > RNA polymerase II-dependent transcription > transcription co-activation > MEDIATOR complex > head module > component MED20 (1):
FvH4_1g08420

RNA biosynthesis > RNA polymerase II-dependent transcription > transcription co-activation > MEDIATOR complex > head module > component MED22 (1):
- FvH4_3g13800

RNA biosynthesis > RNA polymerase II-dependent transcription > transcription co-activation > MEDIATOR complex > head module > component MED28 (3):
FvH4_4g11510, FvH4_2g03920, FvH4_7g29690
